Organism: Bacteroides eggerthii 1_2_48FAA
Category: Metabolite Pathway / Metabolic
Propagated by homology from SMP0002113

## Description
The degradation of D-serine begins with the transport of D-serine into the cytosol through a cycA. Once in the cytosol D-serine reacts with ammonia-lyase resulting in the release of a hydrogen ion, water and a 2-aminoprop-2-enoate. This compound in turn reacts spontaneously to produces 2-iminipropanoate. This compound in turn reacts with water and hydrogen ion spontaneously resulting in the release of ammonium and apyruvate.

## Compounds and other labels in the diagram
2-Aminoacrylic acid; 2-iminopropanoate; 4Fe-4S; Ammonium; D-Serine; Hydrogen Ion; L-Serine; Pyruvic acid; Water

## Reactions among these elements
1. 2-Aminoacrylic acid => 2-iminopropanoate
2. 2-iminopropanoate + Water + Hydrogen Ion => Ammonium + Pyruvic acid

Pathway: D-Serine Degradation (SMP0336517)